Amino acids and related molecules in Mycoplasma canis PG 14
Subsystem of EMBL GEMs Mycoplasma canis PG 14, a genome-scale metabolic model of Mycoplasma canis PG 14. It holds 3 reactions and 1 gene.
The model file names no subsystems; reactions are grouped by the subsystem or pathway that their identifiers have in BiGG, VMH, KEGG or MetaCyc, so a group may be only a fragment of its pathway.

1. 5 deoxyribos 5 ylhomocysteinase, EC 4.4.1.21
   H2O + S-Ribosyl-L-homocysteine => L-Homocysteine + D-Ribose  (cytosol)

2. L methionine R oxide reductase  trdrd
   Reduced thioredoxin + L methionine R oxide => H2O + L-Methionine + Oxidized thioredoxin  (cytosol)
   Genes: WP_004794300.1

3. L methionine R oxide  H2O2
   Hydrogen peroxide + L-Methionine => H2O + L methionine R oxide  (cytosol)
   Genes: WP_004794300.1